A KEGG organism pathway
Organism: Anaerocolumna sedimenticola (Prokaryotes > Bacteria > Clostridia > Anaerocolumna)
Derived from the reference map by orthology, which does not show that the pathway is active here.

[Genes]
  Ana3638_23285: Ku protein [K10979]
  ligD (Ana3638_23280): DNA ligase D [K01971; EC 6.5.1.1]

This pathway is Non-homologous end-joining - Anaerocolumna sedimenticola.
KEGG pathway anr03450
Class: Genetic Information Processing > Replication and repair
